FAD biosynthesis in Shewanella woodyi ATCC 51908

Class: Cofactor biosynthesis. Proteins placed by automatic annotation (unreviewed entries).

Sub-pathway: FAD from FMN
Step 1 of 1: FAD synthase (EC 2.7.7.2); riboflavin kinase (EC 2.7.1.26). Genes: Swoo_1290 (B1KIT4)
  FMN + ATP + H(+) = FAD + diphosphate [RHEA:17237]
  riboflavin + ATP = FMN + ADP + H(+) [RHEA:14357]
